Hedgehog signaling pathway - fly - Solea solea (common sole)
KEGG pathway ssoe04341
Organism: Solea solea (common sole) (Eukaryotes > Animals > Fishes > other Teleostei)
Projected from a reference pathway through KEGG orthologs, so not all of it need apply to this organism.
Class: Environmental Information Processing > Signal transduction

Hedgehog (Hh) signaling plays essential roles in embryonic development and adult tissue homeostasis. It is first elucidated by genetic studies in Drosophila and the core of the Hh signaling pathway is conserved in evolution. The Hh signaling components include an important complex composed of Cos2, Fu, SuFu and Ci. In the absence of Hh, Ptc inhibits Smo and the complex promotes the formation of the Ci's repressor form CiR. In the presentation of Hh, binding Hh to Ptc relieves Smo repression, which results in Ci's activation and then the increased transcription of Hh target genes in the nucleus.

Interactions and regulation (reference wiring, genes placed by orthology):
* Key: -> activation, -| inhibition, => induced expression, =| repressed expression, --- binding, -+- dissociation, ..> indirect effect, -/- lost interaction, ... state change.
* ptch1 -| smo
* smurf1/smurf2/131466704 [SMURF] -> ptch1
* stk36 -| sufu
* grk5 group (grk5, grk6, grk5l, grk4) -> smo (phosphorylation)
* prkacbb group (prkacbb, prkacba, prkacab, prkacaa) -> smo (phosphorylation)
* csnk1a1 group (csnk1a1, csnk1g1, csnk1g2b, csnk1e, 131455615 [CSNK1G], 131475357 [CSNK1E]) -> smo (phosphorylation)

Genes:
* gsk3ba (131443702): (RefSeq) glycogen synthase kinase-3 beta isoform X1 [K03083; EC 2.7.11.26]
* skp1 (131458178): (RefSeq) S-phase kinase-associated protein 1 [K03094]
* 131458874: cullin-1 isoform X1 [K03347]
* fbxw11a (131472314): (RefSeq) F-box and WD repeat domain-containing 11-A isoform X1 [K03362]
* rbx1 (131475391): (RefSeq) E3 ubiquitin-protein ligase RBX1 [K03868; EC 2.3.2.32]
* 131455474: cullin-3-like [K03869]
* cul3b (131463016): (RefSeq) cullin-3b [K03869]
* 131474954: cullin-3-like [K03869]
* prkacbb (131462337): (RefSeq) protein kinase, cAMP-dependent, catalytic, beta b isoform X1 [K04345; EC 2.7.11.11]
* prkacba (131465244): (RefSeq) protein kinase, cAMP-dependent, catalytic, beta a isoform X1 [K04345; EC 2.7.11.11]
* prkacab (131467221): (RefSeq) cAMP-dependent protein kinase catalytic subunit alpha [K04345; EC 2.7.11.11]
* prkacaa (131475850): (RefSeq) protein kinase, cAMP-dependent, catalytic, alpha, genome duplicate a isoform X1 [K04345; EC 2.7.11.11]
* bmp4 (131445134): bone morphogenetic protein 4 [K04662]
* 131466704: E3 ubiquitin-protein ligase SMURF2-like isoform X1 [K04678; EC 2.3.2.26]
* smurf1 (131475190): (RefSeq) E3 ubiquitin-protein ligase SMURF1 isoform X1 [K04678; EC 2.3.2.26]
* smurf2 (131475333): (RefSeq) E3 ubiquitin-protein ligase SMURF2 [K04678; EC 2.3.2.26]
* ptch1 (131463716): patched 1 [K06225]
* smo (131456970): smoothened [K06226]
* stk36 (131458410): (RefSeq) serine/threonine-protein kinase 36 isoform X1 [K06228; EC 2.7.11.1]
* sufu (131474428): suppressor of fused [K06229]
* grk5 (131446793): (RefSeq) G protein-coupled receptor kinase 5 isoform X1 [K08291; EC 2.7.11.16]
* grk6 (131458953): (RefSeq) G protein-coupled receptor kinase 6 isoform X1 [K08291; EC 2.7.11.16]
* grk5l (131463818): (RefSeq) G protein-coupled receptor kinase 5 [K08291; EC 2.7.11.16]
* grk4 (131466623): (RefSeq) G protein-coupled receptor kinase 4 isoform X1 [K08291; EC 2.7.11.16]
* csnk1a1 (131472516): (RefSeq) casein kinase I isoform X1 [K08957; EC 2.7.11.1]
* 131455615: casein kinase I-like isoform X1 [K08958; EC 2.7.11.1]
* csnk1g1 (131459271): (RefSeq) casein kinase I isoform X1 [K08958; EC 2.7.11.1]
* csnk1g2b (131465801): (RefSeq) casein kinase I isoform X1 [K08958; EC 2.7.11.1]
* csnk1e (131448809): (RefSeq) casein kinase I [K08960; EC 2.7.11.1]
* 131475357: casein kinase I [K08960; EC 2.7.11.1]
* spopla (131446702): (RefSeq) speckle-type POZ protein-like A [K10523]
* 131448758: speckle-type POZ protein [K10523]
* spop (131475449): (RefSeq) speckle-type POZ protein isoform X1 [K10523]
* hhat (131474313): protein-cysteine N-palmitoyltransferase HHAT [K24678; EC 2.3.1.-]
* disp1 (131443502): protein dispatched 1 [K24680]
